Organism: Bauldia litoralis. Proteins placed by automatic annotation (unreviewed entries).

Sub-pathway: L-histidine from 5-phospho-alpha-D-ribose 1-diphosphate
Step 1 of 9: ATP phosphoribosyltransferase (EC 2.4.2.17). Genes: SAMN02982931_02516 (A0A1G6CMK2)
  1-(5-phospho-beta-D-ribosyl)-ATP + diphosphate = 5-phospho-alpha-D-ribose 1-diphosphate + ATP [RHEA:18473]
Step 2 of 9: phosphoribosyl-ATP diphosphatase (EC 3.6.1.31). Genes: hisE (SAMN02982931_01611, A0A1G6BLU9)
  1-(5-phospho-beta-D-ribosyl)-ATP + H2O = 1-(5-phospho-beta-D-ribosyl)-5'-AMP + diphosphate + H(+) [RHEA:22828]
Step 3 of 9: phosphoribosyl-AMP cyclohydrolase (EC 3.5.4.19); phosphoribosyl-ATP diphosphatase (EC 3.6.1.31). Genes: hisI (SAMN02982931_03435, A0A1G6DIE3)
  1-(5-phospho-beta-D-ribosyl)-5'-AMP + H2O = 1-(5-phospho-beta-D-ribosyl)-5-[(5-phospho-beta-D-ribosylamino)methylideneamino]imidazole-4-carboxamide [RHEA:20049]
  1-(5-phospho-beta-D-ribosyl)-ATP + H2O = 1-(5-phospho-beta-D-ribosyl)-5'-AMP + diphosphate + H(+) [RHEA:22828]
Step 4 of 9: 1-(5-phosphoribosyl)-5-[(5-phosphoribosylamino)methylideneamino]imidazole-4-carboxamide isomerase (EC 5.3.1.16). Genes: hisA (SAMN02982931_01614, A0A1G6BLZ6)
  1-(5-phospho-beta-D-ribosyl)-5-[(5-phospho-beta-D-ribosylamino)methylideneamino]imidazole-4-carboxamide = 5-[(5-phospho-1-deoxy-D-ribulos-1-ylimino)methylamino]-1-(5-phospho-beta-D-ribosyl)imidazole-4-carboxamide [RHEA:15469]
Step 5 of 9: imidazole glycerol-phosphate synthase (EC 4.3.2.10). Genes: hisF (SAMN02982931_01612, A0A1G6BLX6)
  5-[(5-phospho-1-deoxy-D-ribulos-1-ylimino)methylamino]-1-(5-phospho-beta-D-ribosyl)imidazole-4-carboxamide + L-glutamine = D-erythro-1-(imidazol-4-yl)glycerol 3-phosphate + 5-amino-1-(5-phospho-beta-D-ribosyl)imidazole-4-carboxamide + L-glutamate + H(+) [RHEA:24793]
Step 5 of 9: imidazole glycerol-phosphate synthase (EC 4.3.2.10); glutaminase (EC 3.5.1.2). Genes: hisH (SAMN02982931_01616, A0A1G6BM46)
  5-[(5-phospho-1-deoxy-D-ribulos-1-ylimino)methylamino]-1-(5-phospho-beta-D-ribosyl)imidazole-4-carboxamide + L-glutamine = D-erythro-1-(imidazol-4-yl)glycerol 3-phosphate + 5-amino-1-(5-phospho-beta-D-ribosyl)imidazole-4-carboxamide + L-glutamate + H(+) [RHEA:24793]
  L-glutamine + H2O = L-glutamate + NH4(+) [RHEA:15889]
Step 6 of 9: imidazoleglycerol-phosphate dehydratase (EC 4.2.1.19). Genes: hisB (SAMN02982931_01618, A0A1G6BM49)
  D-erythro-1-(imidazol-4-yl)glycerol 3-phosphate = 3-(imidazol-4-yl)-2-oxopropyl phosphate + H2O [RHEA:11040]
Step 7 of 9: histidinol-phosphate transaminase (EC 2.6.1.9). Genes: hisC (SAMN02982931_02026, A0A1G6BZ14)
  L-histidinol phosphate + 2-oxoglutarate = 3-(imidazol-4-yl)-2-oxopropyl phosphate + L-glutamate [RHEA:23744]
Step 8 of 9: histidinol-phosphatase (EC 3.1.3.15). Genes: SAMN02982931_00154 (A0A1G6A486)
  L-histidinol phosphate + H2O = L-histidinol + phosphate [RHEA:14465]
Step 9 of 9: histidinol dehydrogenase (EC 1.1.1.23). Genes: hisD (SAMN02982931_02838, A0A1G6CWX6)
  L-histidinol + 2 NAD(+) + H2O = L-histidine + 2 NADH + 3 H(+) [RHEA:20641]

Pathway: L-histidine biosynthesis (amino-acid biosynthesis) in Bauldia litoralis.
